A KEGG organism pathway
Organism: Punctularia strigosozonata (Eukaryotes > Fungi > Basidiomycetes > Agaricomycetes)
Derived from the reference map by orthology, which does not show that the pathway is active here.

Genes
- PUNSTDRAFT_96008: hypothetical protein [K05643]
- PUNSTDRAFT_90524: hypothetical protein [K05657]
- PUNSTDRAFT_140876: P-loop containing nucleoside triphosphate hydrolase protein [K05658; EC 7.6.2.2]
- PUNSTDRAFT_111111: P-loop containing nucleoside triphosphate hydrolase protein [K05658; EC 7.6.2.2]
- PUNSTDRAFT_118448: P-loop containing nucleoside triphosphate hydrolase protein [K05658; EC 7.6.2.2]
- PUNSTDRAFT_101414: P-loop containing nucleoside triphosphate hydrolase protein [K05658; EC 7.6.2.2]
- PUNSTDRAFT_52085: hypothetical protein [K05662]
- PUNSTDRAFT_90809: multidrug resistance-associated ABC transporter [K05665; EC 7.6.2.3]
- PUNSTDRAFT_128175: P-loop containing nucleoside triphosphate hydrolase protein [K05665; EC 7.6.2.3]
- PUNSTDRAFT_123188: ABC protein [K05665; EC 7.6.2.3]
- PUNSTDRAFT_102090: hypothetical protein [K05681]
- PUNSTDRAFT_85525: P-loop containing nucleoside triphosphate hydrolase protein [K05681]
- PUNSTDRAFT_69957: hypothetical protein [K05681]
- PUNSTDRAFT_106305: pleiotropic drug resistance protein PDR [K08711]
- PUNSTDRAFT_106331: pleiotropic drug resistance protein PDR [K08711]
- PUNSTDRAFT_82390: hypothetical protein [K08711]

The pathway described above: ABC transporters - Punctularia strigosozonata
KEGG pathway psq02010
Class: Environmental Information Processing > Membrane transport
